AGORA2 Ruminococcus bromii ATCC 27255, a genome-scale metabolic model of Ruminococcus bromii ATCC 27255: subsystems with one or two reactions

- 5-amino-1-(5-phospho-D-ribosyl)imidazole-4-carboxylate + H+ => 5-amino-1-(5-phospho-D-ribosyl)imidazole + CO2 in the cytosol. 5aizc decarboxylase (EC 4.1.1.21), encoded by (unknown gene and RBATCC27255_RS02315) or RBATCC27255_RS02315.
- Diphosphate + Xanthosine 5-phosphate <=> 5-Phospho-alpha-D-ribose 1-diphosphate + Xanthine in the cytosol. Xanthine phosphoribosyltransferase, reversible (EC 2.4.2.22, 2.4.2.8), encoded by RBATCC27255_RS05265 or RBATCC27255_RS10060.
Subsystem: Purine catabolism

- acyl carrier protein + Acetyl-CoA <=> Acetyl-ACP + CoA in the cytosol. Acetyl Coenzyme A Acp Transacylase (EC 2.3.1.38), encoded by unknown gene and (RBATCC27255_RS03975 or RBATCC27255_RS07410 or RBATCC27255_RS07710).
- acyl carrier protein + Malonyl-CoA <=> CoA + Malonyl-[acyl-carrier protein] in the cytosol. Malonyl Coenzyme A-Acp Transacylase (EC 2.3.1.85), encoded by RBATCC27255_RS03965.
Subsystem: Fatty acid oxidation

- 8-Amino-7-oxononanoate + S-Adenosyl-L-methionine <=> S-Adenosyl-4-methylthio-2-oxobutanoate + 7,8-Diaminononanoate in the cytosol. adenosylmethionine-8-amino-7-oxononanoate transaminase (EC 2.6.1.62), encoded by RBATCC27255_RS10120 or RBATCC27255_RS10070.
- Holocarboxylase (biotin covalent bound to Lys residue of apoC) + ATP + Bicarbonate => ADP + Carboxybiotin-carboxyl-carrier protein + H+ + phosphate in the cytosol. biotin-carboxyl-carrier-protein:carbon-dioxide ligase (ADP-forming), encoded by RBATCC27255_RS03980 and RBATCC27255_RS04345 and RBATCC27255_RS03990 and unknown gene.
Subsystem: Biotin metabolism

- L-cysteinylglycine + H2O => L-cysteine + Glycine in the cytosol. Alanyl Aminopeptidase (Cys-Gly) (EC 3.4.11.1, 3.4.11.2, 3.4.11.23, 3.4.13.-, 3.4.13.18), encoded by (RBATCC27255_RS01980 or RBATCC27255_RS00475) or RBATCC27255_RS08565.
- L-cysteinylglycine + L-glutamate => Reduced glutathione + H2O in the cytosol. Gamma-glutamyltransferase (EC 2.3.2.2), no gene assigned.
Subsystem: Glutathione metabolism

- 2-Carboxy-2,5-dihydro-5-oxofuran-2-acetate + H+ => 5-Oxo-4,5-dihydrofuran-2-acetate + CO2 in the cytosol. 4-carboxymuconolactone decarboxylase (EC 4.1.1.44), encoded by RBATCC27255_RS06845 or RBATCC27255_RS05795.
Subsystem: Benzoate degradation

- D-Fructose 1-phosphate <=> Dihydroxyacetone phosphate + D-Glyceraldehyde in the cytosol. D-Fructose 1-Phosphate D-Glyceraldehyde-3-Phosphate-Lyase (EC 4.1.2.13), encoded by RBATCC27255_RS05550.
- D-Mannose 1-phosphate <=> D-Mannose 6-phosphate in the cytosol. Phosphomannomutase (EC 5.4.2.8), encoded by RBATCC27255_RS08090 or RBATCC27255_RS04205.
Subsystem: Fructose and mannose metabolism

- L-Glutamyl-tRNA(Glu) + H+ + NADPH => L-Glutamate 1-semialdehyde + NADP+ + tRNA (Glu) in the cytosol. glutamyl-tRNA reductase (EC 1.2.1.70), encoded by RBATCC27255_RS07625.
- ATP + L-glutamate + tRNA (Glu) => AMP + L-Glutamyl-tRNA(Glu) + Diphosphate in the cytosol. Glutamyl-tRNA synthetase (EC 6.1.1.17), encoded by RBATCC27255_RS09680.
Subsystem: tRNA Charging

- CO2 + H2O <=> H+ + Bicarbonate in the cytosol. Carboxylic Acid Dissociation (EC 4.2.1.1), no gene assigned.
Subsystem: Miscellaneous

- 3-methyl-2-oxopentanoate + H2O + NAD+ => 2-methylbutyrate + CO2 + H+ + NADH in the cytosol. L-isoleucine Stickland reaction, second step, no gene assigned.
Subsystem: Stickland reaction

- Isopentenyl diphosphate <=> Dimethylallyl diphosphate in the cytosol. Isopentenyl-Diphosphate D-Isomerase (EC 5.3.3.2), no gene assigned.
Subsystem: Squalene and cholesterol synthesis

- 2-phosphonatoglycolate(3-) + H2O => glycolate + phosphate in the cytosol. Phosphoglycolate Phosphatase (EC 3.1.3.18), encoded by RBATCC27255_RS04755 or RBATCC27255_RS04495.
- L-tartrate => H2O + Oxaloacetate in the cytosol. L(+)-tartrate dehydratase (EC 4.2.1.32), encoded by RBATCC27255_RS00625 or RBATCC27255_RS00630.
Subsystem: Glyoxylate and dicarboxylate metabolism

- H2O + Diphosphate => H+ + 2 phosphate in the cytosol. Inorganic Diphosphatase (EC 3.6.1.1), encoded by RBATCC27255_RS08135.
Subsystem: Oxidative phosphorylation

- dTDP-glucose(2-) => dTDP-4-dehydro-6-deoxy-alpha-D-glucose(2-) + H2O in the cytosol. DTDPglucose 4, 6-Dehydratase (EC 4.2.1.46), encoded by RBATCC27255_RS06660 or RBATCC27255_RS06165.
Subsystem: Nucleotide sugar metabolism

- Hydrogen peroxide + Reduced thioredoxin => 2 H2O + Oxidized thioredoxin in the cytosol. hydrogen peroxide reductase (thioredoxin) (EC 1.11.1.7), encoded by RBATCC27255_RS00260 or RBATCC27255_RS09825 or RBATCC27255_RS07575.
Subsystem: ROS detoxification